Tartrate degradation in Vineibacter terrae

Class: Carbohydrate acid metabolism. Proteins placed by automatic annotation (unreviewed entries).

Sub-pathway: 2-hydroxy-3-oxosuccinate from L-tartrate
Step 1 of 1: tartrate dehydrogenase (EC 1.1.1.93); D-malate dehydrogenase (decarboxylating) (EC 1.1.1.83); tartrate decarboxylase (EC 4.1.1.73). Genes: FHP25_24040 (A0A5C8PGC3)
  (2R,3R)-tartrate + NAD(+) = 2-hydroxy-3-oxosuccinate + NADH + H(+) [RHEA:15209]
  (R)-malate + NAD(+) = pyruvate + CO2 + NADH [RHEA:18365]
  tartrate + NAD(+) = 2-hydroxy-3-oxosuccinate + NADH + H(+) [RHEA:18853]
  (2R,3S)-tartrate + NAD(+) = 2-hydroxy-3-oxosuccinate + NADH + H(+) [RHEA:16457]
  (2R,3R)-tartrate + H(+) = (R)-glycerate + CO2 [RHEA:13317]
Step 1 of 1: tartrate dehydrogenase (EC 1.1.1.93); D-malate dehydrogenase (decarboxylating) (EC 1.1.1.83); tartrate decarboxylase (EC 4.1.1.73). Genes: FHP25_10680 (A0A5C8PPA8)
  (2R,3S)-tartrate + NAD(+) = 2-hydroxy-3-oxosuccinate + NADH + H(+) [RHEA:16457]
  (R)-malate + NAD(+) = pyruvate + CO2 + NADH [RHEA:18365]
  tartrate + NAD(+) = 2-hydroxy-3-oxosuccinate + NADH + H(+) [RHEA:18853]
  (2R,3R)-tartrate + H(+) = (R)-glycerate + CO2 [RHEA:13317]
  (2R,3R)-tartrate + NAD(+) = 2-hydroxy-3-oxosuccinate + NADH + H(+) [RHEA:15209]
